Pathway: Chloroalkane and chloroalkene degradation - Psychrobacter arcticus
KEGG pathway par00625
Organism: Psychrobacter arcticus (Prokaryotes > Bacteria > other Gammaproteobacteria > Psychrobacter)
Derived from the reference map by orthology, which does not show that the pathway is active here.
Class: Metabolism > Xenobiotics biodegradation and metabolism

Reactions:
Chloroacetaldehyde => Chloroacetic acid. Chloroacetaldehyde + NAD+ + H2O <=> Chloroacetic acid + NADH + H+ (R05286, EC 1.2.1.3). Catalysed by aldehyde dehydrogenase (NAD+): Psyc_1350.
Chloroacetic acid => Glycolate. Chloroacetic acid + H2O <=> Glycolate + Hydrochloric acid (R05287, EC 3.8.1.2). Catalysed by 2-haloacid dehalogenase: Psyc_1396.
trans-3-Chloro-2-propene-1-ol => trans-3-Chloroallyl aldehyde. trans-3-Chloro-2-propene-1-ol + NAD+ <=> trans-3-Chloroallyl aldehyde + NADH + H+ (R05233, EC 1.1.1.1). Catalysed by S-(hydroxymethyl)glutathione dehydrogenase / alcohol dehydrogenase: adhC (Psyc_1671).
trans-3-Chloroallyl aldehyde => trans-3-Chloroacrylic acid. trans-3-Chloroallyl aldehyde + H2O <=> trans-3-Chloroacrylic acid + 2 H+ (R05237, EC 1.2.1.3). Catalysed by aldehyde dehydrogenase (NAD+): Psyc_1350.
cis-3-Chloro-2-propene-1-ol => cis-3-Chloroallyl aldehyde. cis-3-Chloro-2-propene-1-ol + NAD+ <=> cis-3-Chloroallyl aldehyde + NADH + H+ (R05234, EC 1.1.1.1). Catalysed by S-(hydroxymethyl)glutathione dehydrogenase / alcohol dehydrogenase: adhC.
cis-3-Chloroallyl aldehyde => cis-3-Chloroacrylic acid. cis-3-Chloroallyl aldehyde + H2O <=> cis-3-Chloroacrylic acid + 2 H+ (R05238, EC 1.2.1.3). Catalysed by aldehyde dehydrogenase (NAD+): Psyc_1350.
